MapMan bin: Nutrient uptake > phosphorus assimilation > phosphate homeostasis > E3 ubiquitin ligase (NLA)
Species: Lolium perenne
Database: MapMan bin assignment (PLAZA 5.0)
Identifier: 25.3.3.2
Parent bin: Nutrient uptake > phosphorus assimilation > phosphate homeostasis

Genes assigned to this bin (2):
- V3.Lp_chr4_0G8714
- V3.Lp_chr6_0G20270
